Lipid metabolism > fatty acid biosynthesis > plastidial fatty acid synthase (ptFAS) system > ketoacyl-ACP synthase (ptKAS) activities > ketoacyl-ACP synthase I
Schrenkiella parvula, MapMan bin assignment (PLAZA 5.0)

Identifier: 5.1.4.2.1
Parent bin: Lipid metabolism > fatty acid biosynthesis > plastidial fatty acid synthase (ptFAS) system > ketoacyl-ACP synthase (ptKAS) activities

Genes assigned to this bin (1):
- Sp2g11140
